Gut microbiome atlas model msp_0632: Terpenoid backbone biosynthesis
Organism: unclassified Ruminococcaceae (metagenomic species pangenome msp_0632)
15 reactions.
The model file names no subsystems; reactions are grouped by the subsystem or pathway that their identifiers have in BiGG, VMH, KEGG or MetaCyc, so a group may be only a fragment of its pathway.

1. (R)-Mevalonate:NAD+ oxidoreductase (CoA-acetylating), EC 1.1.1.88
   2 NAD + CoA + Mevalonic acid <-> 2 NADH + 2 H+ + HMG-CoA  (cytosol)

2. ATP:(R)-5-phosphomevalonate phosphotransferase, EC 2.7.4.2
   ATP + 5-phosphomevalonate <-> ADP + 5-diphosphomevalonate  (cytosol)

3. ATP:(R)-5-diphosphomevalonate carboxy-lyase (dehydrating), EC 4.1.1.33
   ATP + 5-diphosphomevalonate -> ADP + Phosphate + CO2 + Isopentenyldiphosphate  (cytosol)

4. Isopentenyl-diphosphate delta3-delta2-isomerase, EC 5.3.3.2
   Isopentenyldiphosphate <-> DMAPP  (cytosol)

5. Dimethylallyl-diphosphate:isopentenyl-diphosphate, EC 2.5.1.1, 2.5.1.10, 2.5.1.29
   Isopentenyldiphosphate + DMAPP -> PPi + Geranyldiphosphate  (cytosol)

6. Geranyl-diphosphate:isopentenyl-diphosphate geranyltrans-transferase, EC 2.5.1.1, 2.5.1.10, 2.5.1.29
   Isopentenyldiphosphate + Geranyldiphosphate -> PPi + Farnesyldiphosphate  (cytosol)

7. trans,trans-Farnesyl-diphosphate:isopentenyl-diphosphate, EC 2.5.1.29
   Isopentenyldiphosphate + Farnesyldiphosphate -> PPi + Geranylgeranyl diphosphate  (cytosol)

8. Hexaprenyl-pyrophosphate-synthase, EC 2.5.1.83
   3 Isopentenyldiphosphate + Farnesyldiphosphate -> 3 PPi + all-trans-Hexaprenyl diphosphate  (cytosol)

9. di-trans,poly-cis-Decaprenyl-diphosphate:isopentenyl-diphosphate, EC 2.5.1.31
   7 Isopentenyldiphosphate + trans,trans,cis-Geranylgeranyl diphosphate -> 7 PPi + Bactoprenyl diphosphate  (cytosol)

10. CTP: 2-C-Methyl-D-erythritol 4-phosphate cytidylyltransferase, EC 2.7.7.60
   CTP + 2-C-methyl-D-erythritol4-phosphate <-> PPi + 4--cytidine5-diphospho-2-C-methyl-D-erythritol  (cytosol)

11. 2-Phospho-4-(cytidine 5'-diphospho)-2-C-methyl-D-erythritol, EC 4.6.1.12
   CMP + 2-C-methyl-D-erythritol2-4-cyclodiphosphate -> 2-phospho-4--cytidine5-diphospho-2-C-methyl-D-erythritol  (cytosol)

12. 1-Deoxy-D-xylulose-5-phosphate isomeroreductase, EC 1.1.1.267
   NADP + 2-C-methyl-D-erythritol4-phosphate <-> NADPH + H+ + 1-deoxy-D-xylulose5-phosphate  (cytosol)

13. (E)-4-hydroxy-3-methylbut-2-en-1-yl-diphosphate:oxidized ferredoxinoxidoreductase (hydrating), EC 1.17.7.1
   2-C-methyl-D-erythritol2-4-cyclodiphosphate + 2 Reducedferredoxin <-> H2O + 1-Hydroxy-2-methyl-2-butenyl 4-diphosphate + 2 Oxidizedferredoxin  (cytosol)

14. isopentenyl-diphosphate:NAD(P)+ oxidoreductase, EC 1.17.1.2
   NADPH + H+ + 1-Hydroxy-2-methyl-2-butenyl 4-diphosphate -> H2O + NADP + Isopentenyldiphosphate  (cytosol)

15. 1-hydroxy-2-methyl-2-(E)-butenyl 4-diphosphate reductase (dmpp), EC 1.17.1.2
   NADH + H+ + 1-Hydroxy-2-methyl-2-butenyl 4-diphosphate -> H2O + NAD + DMAPP  (cytosol)